A KEGG organism pathway
Organism: Permianibacter aggregans (Prokaryotes > Bacteria > other Gammaproteobacteria > Permianibacter)
Projected from a reference pathway through KEGG orthologs, so not all of it need apply to this organism.

Reaction sequence 1
Step 1: D-Fructose 6-phosphate <=> D-Mannose 6-phosphate. D-Mannose 6-phosphate <=> D-Fructose 6-phosphate (R00772, EC 5.3.1.8). Catalysed by mannose-1-phosphate guanylyltransferase / mannose-6-phosphate isomerase: E2H98_17265.
Step 2: D-Mannose 6-phosphate <=> D-Mannose 1-phosphate (R01818, EC 5.4.2.8). Catalysed by phosphomannomutase / phosphoglucomutase: E2H98_12395.
Step 3: D-Mannose 1-phosphate => GDP-mannose. GTP + D-Mannose 1-phosphate <=> Diphosphate + GDP-mannose (R00885, EC 2.7.7.13). Catalysed by mannose-1-phosphate guanylyltransferase / mannose-6-phosphate isomerase: E2H98_17265.

Further reactions
* GDP-4-dehydro-6-deoxy-D-mannose => GDP-L-fucose. GDP-L-fucose + NADP+ <=> GDP-4-dehydro-6-deoxy-D-mannose + NADPH + H+ (R05692, EC 1.1.1.271). Catalysed by GDP-L-fucose synthase: E2H98_17335.
* D-Fructose 6-phosphate => D-Fructose 1,6-bisphosphate. ATP + D-Fructose 6-phosphate <=> ADP + D-Fructose 1,6-bisphosphate (R00756, EC 2.7.1.11). Catalysed by ATP-dependent phosphofructokinase / diphosphate-dependent phosphofructokinase: E2H98_14595.
* D-Fructose 1,6-bisphosphate => D-Fructose 6-phosphate. D-Fructose 1,6-bisphosphate + H2O <=> D-Fructose 6-phosphate + Orthophosphate (R00762, EC 3.1.3.11). Catalysed by fructose-1,6-bisphosphatase I: E2H98_06260.
* D-Fructose 6-phosphate <=> D-Fructose 1,6-bisphosphate. Diphosphate + D-Fructose 6-phosphate <=> Orthophosphate + D-Fructose 1,6-bisphosphate (R00764, EC 2.7.1.90). Catalysed by ATP-dependent phosphofructokinase / diphosphate-dependent phosphofructokinase: E2H98_14595.
* D-Fructose 1,6-bisphosphate <=> D-Glyceraldehyde 3-phosphate. D-Fructose 1,6-bisphosphate <=> Glycerone phosphate + D-Glyceraldehyde 3-phosphate (R01068, EC 4.1.2.13). Catalysed by fructose-bisphosphate aldolase, class I: E2H98_18945; fructose-bisphosphate aldolase, class II: E2H98_10385.
* D-Glyceraldehyde 3-phosphate <=> Glycerone phosphate (R01015, EC 5.3.1.1). Catalysed by triosephosphate isomerase (TIM): E2H98_13220.
* D-Fructose 1-phosphate <=> Glycerone phosphate + D-Glyceraldehyde (R02568, EC 4.1.2.13). Catalysed by fructose-bisphosphate aldolase, class I: E2H98_18945; fructose-bisphosphate aldolase, class II: E2H98_10385.
* D-Mannose => D-Mannose 6-phosphate. Protein N(pi)-phospho-L-histidine + D-Mannose <=> Protein histidine + D-Mannose 6-phosphate (R02630, EC 2.7.1.191). Catalysed by mannose PTS system EIIA component: E2H98_13730.

This pathway is Fructose and mannose metabolism - Permianibacter aggregans.
KEGG pathway pagr00051
Class: Metabolism > Carbohydrate metabolism

Modules complete in this genome
* GDP-Man biosynthesis, Fru-6P => GDP-Man (M01000)
